Organism: Thermocatellispora tengchongensis. Proteins placed by automatic annotation (unreviewed entries).

Sub-pathway: iminoaspartate from L-aspartate (oxidase route)
Step 1 of 1: L-aspartate oxidase (EC 1.4.3.16); nicotinate-nucleotide diphosphorylase (carboxylating) (EC 2.4.2.19). Genes: HNP84_010081 (A0A840PFX3)
  L-aspartate + O2 = iminosuccinate + H2O2 [RHEA:25876]
  nicotinate beta-D-ribonucleotide + CO2 + diphosphate = quinolinate + 5-phospho-alpha-D-ribose 1-diphosphate + 2 H(+) [RHEA:12733]

Sub-pathway: nicotinate D-ribonucleotide from nicotinate
Step 1 of 1: nicotinate phosphoribosyltransferase (EC 6.3.4.21). Genes: HNP84_007918 (A0A840PQ89)
  5-phospho-alpha-D-ribose 1-diphosphate + nicotinate + ATP + H2O = nicotinate beta-D-ribonucleotide + ADP + phosphate + diphosphate [RHEA:36163]

Sub-pathway: deamido-NAD(+) from nicotinate D-ribonucleotide
Step 1 of 1: nicotinate-nucleotide adenylyltransferase (EC 2.7.7.18). Genes: nadD (HNP84_004783, A0A840PD04)
  nicotinate beta-D-ribonucleotide + ATP + H(+) = deamido-NAD(+) + diphosphate [RHEA:22860]

Sub-pathway: NAD(+) from deamido-NAD(+) (L-Gln route)
Step 1 of 1: NAD(+) synthase (glutamine-hydrolyzing) (EC 6.3.5.1). Genes: nadE (HNP84_002508, A0A840P6D7)
  deamido-NAD(+) + L-glutamine + ATP + H2O = L-glutamate + AMP + diphosphate + NAD(+) + H(+) [RHEA:24384]

Sub-pathway: quinolinate from L-kynurenine
Step 1 of 3: kynurenine 3-monooxygenase (EC 1.14.13.9). Genes: kmo (HNP84_006648, A0A840PDT7)
  L-kynurenine + NADPH + O2 + H(+) = 3-hydroxy-L-kynurenine + NADP(+) + H2O [RHEA:20545]
Step 2 of 3: kynureninase (EC 3.7.1.3). Genes: kynU (HNP84_006649, A0A840PIG1)
  L-kynurenine + H2O = anthranilate + L-alanine + H(+) [RHEA:16813]
  3-hydroxy-L-kynurenine + H2O = 3-hydroxyanthranilate + L-alanine + H(+) [RHEA:25143]
Step 3 of 3: 3-hydroxyanthranilate 3,4-dioxygenase (EC 1.13.11.6). Genes: nbaC (HNP84_006644, A0A840PCC4)
  3-hydroxyanthranilate + O2 = (2Z,4Z)-2-amino-3-carboxymuconate 6-semialdehyde [RHEA:17953]

Sub-pathway: quinolinate from iminoaspartate
Step 1 of 1: quinolinate synthase (EC 2.5.1.72). Genes: nadA (HNP84_009820, A0A840PVZ1)
  iminosuccinate + dihydroxyacetone phosphate = quinolinate + phosphate + 2 H2O + H(+) [RHEA:25888]

Pathway: NAD(+) biosynthesis (cofactor biosynthesis) in Thermocatellispora tengchongensis.
